L-tryptophan biosynthesis in Desulfitobacterium metallireducens DSM 15288

Class: Amino-acid biosynthesis. Proteins placed by automatic annotation (unreviewed entries).

Sub-pathway: L-tryptophan from chorismate
Step 2 of 5: anthranilate phosphoribosyltransferase (EC 2.4.2.18). Genes: trpD (DESME_13635, W0EFH6)
  N-(5-phospho-beta-D-ribosyl)anthranilate + diphosphate = 5-phospho-alpha-D-ribose 1-diphosphate + anthranilate [RHEA:11768]
Step 3 of 5: phosphoribosylanthranilate isomerase (EC 5.3.1.24). Genes: trpF (DESME_13630, W0EEK6)
  N-(5-phospho-beta-D-ribosyl)anthranilate = 1-(2-carboxyphenylamino)-1-deoxy-D-ribulose 5-phosphate [RHEA:21540]
Step 4 of 5: indole-3-glycerol-phosphate synthase (EC 4.1.1.48). Genes: DESME_13625 (W0EB05)
  1-(2-carboxyphenylamino)-1-deoxy-D-ribulose 5-phosphate + H(+) = (1S,2R)-1-C-(indol-3-yl)glycerol 3-phosphate + CO2 + H2O [RHEA:23476]
Step 5 of 5: tryptophan synthase (EC 4.2.1.20). Genes: trpA (DESME_07805, W0E890), trpB (DESME_07810, W0EBS0)
  (1S,2R)-1-C-(indol-3-yl)glycerol 3-phosphate + L-serine = D-glyceraldehyde 3-phosphate + L-tryptophan + H2O [RHEA:10532]
